Glycolysis in Cryptococcus amylolentus CBS 6039

Class: Carbohydrate degradation. Proteins placed by automatic annotation (unreviewed entries).

Sub-pathway: D-glyceraldehyde 3-phosphate and glycerone phosphate from D-glucose
Step 1 of 4: hexokinase (EC 2.7.1.1); glucokinase (EC 2.7.1.2). Genes: L202_00554 (A0A1E3I7Q5)
  D-glucose + ATP = D-glucose 6-phosphate + ADP + H(+) [RHEA:17825]
  a D-hexose + ATP = a D-hexose 6-phosphate + ADP + H(+) [RHEA:22740]
Step 1 of 4: hexokinase (EC 2.7.1.1). Genes: L202_05550 (A0A1E3HKY0)
  a D-hexose + ATP = a D-hexose 6-phosphate + ADP + H(+) [RHEA:22740]
  D-fructose + ATP = D-fructose 6-phosphate + ADP + H(+) [RHEA:16125]
Step 2 of 4: glucose-6-phosphate isomerase (EC 5.3.1.9). Genes: pgi (L202_01363, A0A1E3I3E1)
  alpha-D-glucose 6-phosphate = beta-D-fructose 6-phosphate [RHEA:11816]
Step 3 of 4: 6-phosphofructokinase (EC 2.7.1.11). Genes: L202_03579 (A0A1E3HTE7)
  beta-D-fructose 6-phosphate + ATP = beta-D-fructose 1,6-bisphosphate + ADP + H(+) [RHEA:16109]
Step 4 of 4: fructose-bisphosphate aldolase (EC 4.1.2.13). Genes: L202_08035 (A0A1E3HB47), L202_01254 (A0A1E3I3D1)
  beta-D-fructose 1,6-bisphosphate = D-glyceraldehyde 3-phosphate + dihydroxyacetone phosphate [RHEA:14729]

Sub-pathway: D-glyceraldehyde 3-phosphate from glycerone phosphate
Step 1 of 1: triose-phosphate isomerase (EC 5.3.1.1). Genes: L202_04469 (A0A1E3HRG2)
  D-glyceraldehyde 3-phosphate = dihydroxyacetone phosphate [RHEA:18585]

Sub-pathway: pyruvate from D-glyceraldehyde 3-phosphate
Step 1 of 5: glyceraldehyde-3-phosphate dehydrogenase (phosphorylating) (EC 1.2.1.12); glyceraldehyde-3-phosphate dehydrogenase (NAD(P)(+)) (phosphorylating) (EC 1.2.1.59). Genes: L202_07006 (A0A1E3HEA3)
  D-glyceraldehyde 3-phosphate + phosphate + NAD(+) = (2R)-3-phospho-glyceroyl phosphate + NADH + H(+) [RHEA:10300]
Step 1 of 5: glyceraldehyde-3-phosphate dehydrogenase (phosphorylating) (EC 1.2.1.12); glyceraldehyde-3-phosphate dehydrogenase (NAD(P)(+)) (phosphorylating) (EC 1.2.1.59). Genes: L202_00814 (A0A1E3I8N1)
  D-glyceraldehyde 3-phosphate + phosphate + NAD(+) = (2R)-3-phospho-glyceroyl phosphate + NADH + H(+) [RHEA:10300]
  D-glyceraldehyde 3-phosphate + phosphate + NADP(+) = (2R)-3-phospho-glyceroyl phosphate + NADPH + H(+) [RHEA:10296]
Step 3 of 5: phosphoglycerate mutase (2,3-diphosphoglycerate-dependent) (EC 5.4.2.11); phosphoglycerate mutase (2,3-diphosphoglycerate-independent) (EC 5.4.2.12). Genes: L202_06099 (A0A1E3HIK0)
  (2R)-2-phosphoglycerate = (2R)-3-phosphoglycerate [RHEA:15901]
Step 4 of 5: phosphopyruvate hydratase (EC 4.2.1.11). Genes: L202_00020 (A0A1E3I5K8)
  (2R)-2-phosphoglycerate = phosphoenolpyruvate + H2O [RHEA:10164]
Step 5 of 5: pyruvate kinase (EC 2.7.1.40). Genes: L202_01250 (A0A1E3I346)
  pyruvate + ATP = phosphoenolpyruvate + ADP + H(+) [RHEA:18157]

Not placed at a step:
Other members. Genes: L202_07006 (A0A1E3HEA1)
